Organism: Brassica oleracea
Source: MapMan bin assignment (PLAZA 5.0)

Histone methylase (3):
BolC1t00771H, BolC7t46300H, BolC3t21136H

Calcium sensor (2):
BolC7t44968H, BolC1t03349H

MapMan bin: External stimuli response > drought > stomatal closure signalling
Identifier: 26.5.1
Parent bin: External stimuli response > drought
Child terms with annotated genes: External stimuli response > drought > stomatal closure signalling > histone methylase (CAU1/PRMT5) (3); External stimuli response > drought > stomatal closure signalling > calcium sensor (CAS) (2)
